Phospholipid metabolism in Serilophus lunatus

Class: Lipid metabolism. Proteins placed by automatic annotation (unreviewed entries).

Member: phosphatidate phosphatase (EC 3.1.3.4); diacylglycerol diphosphate phosphatase (EC 3.6.1.75); 2-lysophosphatidate phosphatase (EC 3.1.3.106). Genes: Plpp1 (SERLUN_R03884, A0A7L1CK46)
  a 1,2-diacyl-sn-glycero-3-phosphate + H2O = a 1,2-diacyl-sn-glycerol + phosphate [RHEA:27429]
  an N-acylsphing-4-enine 1-phosphate + H2O = an N-acylsphing-4-enine + phosphate [RHEA:33743]
  N-(octanoyl)-sphing-4-enine-1-phosphate + H2O = N-octanoylsphing-4-enine + phosphate [RHEA:62040]
  N-(9Z-octadecenoyl)-ethanolamine phosphate + H2O = N-(9Z-octadecenoyl) ethanolamine + phosphate [RHEA:62160]
  1,2-dihexadecanoyl-sn-glycero-3-phosphate + H2O = 1,2-dihexadecanoyl-sn-glycerol + phosphate [RHEA:43236]
  1,2-di-(9Z-octadecenoyl)-sn-glycero-3-phosphate + H2O = 1,2-di-(9Z-octadecenoyl)-sn-glycerol + phosphate [RHEA:43244]
  a monoacyl-sn-glycero-3-phosphate + H2O = a monoacylglycerol + phosphate [RHEA:46736]
  (9Z)-octadecenoyl-sn-glycero-3-phosphate + H2O = (9Z-octadecenoyl)-glycerol + phosphate [RHEA:50884]
  sphing-4-enine 1-phosphate + H2O = sphing-4-enine + phosphate [RHEA:27518]
  1-(9Z-octadecenoyl)-sn-glycero-3-phosphate + H2O = 1-(9Z-octadecenoyl)-sn-glycerol + phosphate [RHEA:39835]
  a 1,2-diacyl-sn-glycerol 3-diphosphate + H2O = a 1,2-diacyl-sn-glycero-3-phosphate + phosphate + H(+) [RHEA:27449]
  1-hexadecanoyl-2-(9Z-octadecenoyl)-sn-glycero-3-phosphate + H2O = 1-hexadecanoyl-2-(9Z-octadecenoyl)-sn-glycerol + phosphate [RHEA:41255]
  a 1-acyl-sn-glycero-3-phosphate + H2O = a 1-acyl-sn-glycerol + phosphate [RHEA:33155]
Other members. Genes: Lpcat1 (SERLUN_R07152, A0A7L1CTA0), Plpp5 (SERLUN_R03238, A0A7L1D3B4), Plpp4 (SERLUN_R09118, A0A7L1DHF2)
